Fatty acid biosynthesis - Paenibacillus kyungheensis
KEGG pathway pka00061
Organism: Paenibacillus kyungheensis (Prokaryotes > Bacteria > Bacilli > Paenibacillus)
Derived from the reference map by orthology, which does not show that the pathway is active here.
Class: Metabolism > Lipid metabolism

Fatty acid biosynthesis, elongation (module M00083, complete in this genome)
(1) Acetyl-[acyl-carrier protein] + Malonyl-[acyl-carrier protein] => Acetoacetyl-[acp]. Acetyl-[acyl-carrier protein] + Malonyl-[acyl-carrier protein] <=> Acetoacetyl-[acp] + CO2 + Acyl-carrier protein (R04355, EC 2.3.1.179). Catalysed by 3-oxoacyl-[acyl-carrier-protein] synthase II: fabF (PQ456_08545), fabF (PQ456_10220).
(2) Acetoacetyl-[acp] <=> (3R)-3-Hydroxybutanoyl-[acyl-carrier protein]. (3R)-3-Hydroxybutanoyl-[acyl-carrier protein] + NADP+ <=> Acetoacetyl-[acp] + NADPH + H+ (R04533, EC 1.1.1.100). Catalysed by 3-oxoacyl-[acyl-carrier protein] reductase: PQ456_22250, PQ456_01060, PQ456_04065, fabG (PQ456_08535), fabG (PQ456_09065), PQ456_17970.
(3) (3R)-3-Hydroxybutanoyl-[acyl-carrier protein] <=> But-2-enoyl-[acyl-carrier protein]. (3R)-3-Hydroxybutanoyl-[acyl-carrier protein] <=> But-2-enoyl-[acyl-carrier protein] + H2O (R04428, EC 4.2.1.59). Catalysed by 3-hydroxyacyl-[acyl-carrier-protein] dehydratase: fabZ (PQ456_19955).
(4) But-2-enoyl-[acyl-carrier protein] <=> Butyryl-[acp]. Butyryl-[acp] + NAD+ <=> But-2-enoyl-[acyl-carrier protein] + NADH + H+ (R04429, EC 1.3.1.9). Catalysed by enoyl-[acyl-carrier protein] reductase / trans-2-enoyl-CoA reductase (NAD+): PQ456_16375; enoyl-[acyl-carrier protein] reductase II: PQ456_14815.
(5) Butyryl-[acp] + Malonyl-[acyl-carrier protein] => 3-Oxohexanoyl-[acp]. Butyryl-[acp] + Malonyl-[acyl-carrier protein] <=> 3-Oxohexanoyl-[acp] + CO2 + Acyl-carrier protein (R04952, EC 2.3.1.179). Catalysed by 3-oxoacyl-[acyl-carrier-protein] synthase II: fabF.
(6) 3-Oxohexanoyl-[acp] <=> (3R)-3-Hydroxyhexanoyl-[acyl-carrier protein]. (3R)-3-Hydroxyhexanoyl-[acyl-carrier protein] + NADP+ <=> 3-Oxohexanoyl-[acp] + NADPH + H+ (R04953, EC 1.1.1.100). Catalysed by 3-oxoacyl-[acyl-carrier protein] reductase: PQ456_22250, PQ456_01060, PQ456_04065, fabG, PQ456_17970.
(7) (3R)-3-Hydroxyhexanoyl-[acyl-carrier protein] <=> trans-Hex-2-enoyl-[acp]. (3R)-3-Hydroxyhexanoyl-[acyl-carrier protein] <=> trans-Hex-2-enoyl-[acp] + H2O (R04954, EC 4.2.1.59). Catalysed by 3-hydroxyacyl-[acyl-carrier-protein] dehydratase: fabZ.
(8) trans-Hex-2-enoyl-[acp] <=> Hexanoyl-[acp]. Hexanoyl-[acp] + NAD+ <=> trans-Hex-2-enoyl-[acp] + NADH + H+ (R04955, EC 1.3.1.9). Catalysed by enoyl-[acyl-carrier protein] reductase / trans-2-enoyl-CoA reductase (NAD+): PQ456_16375; enoyl-[acyl-carrier protein] reductase II: PQ456_14815.
(9) Hexanoyl-[acp] + Malonyl-[acyl-carrier protein] => 3-Oxooctanoyl-[acp]. Hexanoyl-[acp] + Malonyl-[acyl-carrier protein] <=> 3-Oxooctanoyl-[acp] + CO2 + Acyl-carrier protein (R04957, EC 2.3.1.179). Catalysed by 3-oxoacyl-[acyl-carrier-protein] synthase II: fabF.
(10) 3-Oxooctanoyl-[acp] <=> (3R)-3-Hydroxyoctanoyl-[acyl-carrier protein]. (3R)-3-Hydroxyoctanoyl-[acyl-carrier protein] + NADP+ <=> 3-Oxooctanoyl-[acp] + NADPH + H+ (R04536, EC 1.1.1.100). Catalysed by 3-oxoacyl-[acyl-carrier protein] reductase: PQ456_22250, PQ456_01060, PQ456_04065, fabG, PQ456_17970.
(11) (3R)-3-Hydroxyoctanoyl-[acyl-carrier protein] <=> trans-Oct-2-enoyl-[acp]. (3R)-3-Hydroxyoctanoyl-[acyl-carrier protein] <=> trans-Oct-2-enoyl-[acp] + H2O (R04537, EC 4.2.1.59). Catalysed by 3-hydroxyacyl-[acyl-carrier-protein] dehydratase: fabZ.
(12) trans-Oct-2-enoyl-[acp] <=> Octanoyl-[acp]. Octanoyl-[acp] + NAD+ <=> trans-Oct-2-enoyl-[acp] + NADH + H+ (R04958, EC 1.3.1.9). Catalysed by enoyl-[acyl-carrier protein] reductase / trans-2-enoyl-CoA reductase (NAD+): PQ456_16375; enoyl-[acyl-carrier protein] reductase II: PQ456_14815.
(13) Octanoyl-[acp] + Malonyl-[acyl-carrier protein] => 3-Oxodecanoyl-[acp]. Octanoyl-[acp] + Malonyl-[acyl-carrier protein] <=> 3-Oxodecanoyl-[acp] + CO2 + Acyl-carrier protein (R04960, EC 2.3.1.179). Catalysed by 3-oxoacyl-[acyl-carrier-protein] synthase II: fabF.
(14) 3-Oxodecanoyl-[acp] <=> (3R)-3-Hydroxydecanoyl-[acyl-carrier protein]. (3R)-3-Hydroxydecanoyl-[acyl-carrier protein] + NADP+ <=> 3-Oxodecanoyl-[acp] + NADPH (R04534, EC 1.1.1.100). Catalysed by 3-oxoacyl-[acyl-carrier protein] reductase: PQ456_22250, PQ456_01060, PQ456_04065, fabG, PQ456_17970.
(15) (3R)-3-Hydroxydecanoyl-[acyl-carrier protein] <=> trans-Dec-2-enoyl-[acp]. (3R)-3-Hydroxydecanoyl-[acyl-carrier protein] <=> trans-Dec-2-enoyl-[acp] + H2O (R04535, EC 4.2.1.59). Catalysed by 3-hydroxyacyl-[acyl-carrier-protein] dehydratase: fabZ.
(16) trans-Dec-2-enoyl-[acp] <=> Decanoyl-[acp]. Decanoyl-[acp] + NAD+ <=> trans-Dec-2-enoyl-[acp] + NADH + H+ (R04961, EC 1.3.1.9). Catalysed by enoyl-[acyl-carrier protein] reductase / trans-2-enoyl-CoA reductase (NAD+): PQ456_16375; enoyl-[acyl-carrier protein] reductase II: PQ456_14815.
(17) Decanoyl-[acp] + Malonyl-[acyl-carrier protein] => 3-Oxododecanoyl-[acp]. Decanoyl-[acp] + Malonyl-[acyl-carrier protein] <=> 3-Oxododecanoyl-[acp] + CO2 + Acyl-carrier protein (R04963, EC 2.3.1.179). Catalysed by 3-oxoacyl-[acyl-carrier-protein] synthase II: fabF.
(18) 3-Oxododecanoyl-[acp] <=> (3R)-3-Hydroxydodecanoyl-[acyl-carrier protein]. (3R)-3-Hydroxydodecanoyl-[acyl-carrier protein] + NADP+ <=> 3-Oxododecanoyl-[acp] + NADPH + H+ (R04964, EC 1.1.1.100). Catalysed by 3-oxoacyl-[acyl-carrier protein] reductase: PQ456_22250, PQ456_01060, PQ456_04065, fabG, PQ456_17970.
(19) (3R)-3-Hydroxydodecanoyl-[acyl-carrier protein] <=> trans-Dodec-2-enoyl-[acp]. (3R)-3-Hydroxydodecanoyl-[acyl-carrier protein] <=> trans-Dodec-2-enoyl-[acp] + H2O (R04965, EC 4.2.1.59). Catalysed by 3-hydroxyacyl-[acyl-carrier-protein] dehydratase: fabZ.
(20) trans-Dodec-2-enoyl-[acp] <=> Dodecanoyl-[acyl-carrier protein]. Dodecanoyl-[acyl-carrier protein] + NAD+ <=> trans-Dodec-2-enoyl-[acp] + NADH + H+ (R04724, EC 1.3.1.9). Catalysed by enoyl-[acyl-carrier protein] reductase / trans-2-enoyl-CoA reductase (NAD+): PQ456_16375; enoyl-[acyl-carrier protein] reductase II: PQ456_14815.
(21) Dodecanoyl-[acyl-carrier protein] + Malonyl-[acyl-carrier protein] => 3-Oxotetradecanoyl-[acp]. Dodecanoyl-[acyl-carrier protein] + Malonyl-[acyl-carrier protein] <=> 3-Oxotetradecanoyl-[acp] + CO2 + Acyl-carrier protein (R04726, EC 2.3.1.179). Catalysed by 3-oxoacyl-[acyl-carrier-protein] synthase II: fabF.
(22) 3-Oxotetradecanoyl-[acp] <=> (3R)-3-Hydroxytetradecanoyl-[acyl-carrier protein]. (3R)-3-Hydroxytetradecanoyl-[acyl-carrier protein] + NADP+ <=> 3-Oxotetradecanoyl-[acp] + NADPH + H+ (R04566, EC 1.1.1.100). Catalysed by 3-oxoacyl-[acyl-carrier protein] reductase: PQ456_22250, PQ456_01060, PQ456_04065, fabG, PQ456_17970.
(23) (3R)-3-Hydroxytetradecanoyl-[acyl-carrier protein] <=> trans-Tetradec-2-enoyl-[acp]. (3R)-3-Hydroxytetradecanoyl-[acyl-carrier protein] <=> trans-Tetradec-2-enoyl-[acp] + H2O (R04568, EC 4.2.1.59). Catalysed by 3-hydroxyacyl-[acyl-carrier-protein] dehydratase: fabZ.
(24) trans-Tetradec-2-enoyl-[acp] <=> Tetradecanoyl-[acp]. Tetradecanoyl-[acp] + NAD+ <=> trans-Tetradec-2-enoyl-[acp] + NADH + H+ (R04966, EC 1.3.1.9). Catalysed by enoyl-[acyl-carrier protein] reductase / trans-2-enoyl-CoA reductase (NAD+): PQ456_16375; enoyl-[acyl-carrier protein] reductase II: PQ456_14815.
(25) Tetradecanoyl-[acp] + Malonyl-[acyl-carrier protein] => 3-Oxohexadecanoyl-[acp]. Tetradecanoyl-[acp] + Malonyl-[acyl-carrier protein] <=> 3-Oxohexadecanoyl-[acp] + CO2 + Acyl-carrier protein (R04968, EC 2.3.1.179). Catalysed by 3-oxoacyl-[acyl-carrier-protein] synthase II: fabF.
(26) 3-Oxohexadecanoyl-[acp] <=> (3R)-3-Hydroxypalmitoyl-[acyl-carrier protein]. (3R)-3-Hydroxypalmitoyl-[acyl-carrier protein] + NADP+ <=> 3-Oxohexadecanoyl-[acp] + NADPH + H+ (R04543, EC 1.1.1.100). Catalysed by 3-oxoacyl-[acyl-carrier protein] reductase: PQ456_22250, PQ456_01060, PQ456_04065, fabG, PQ456_17970.
(27) (3R)-3-Hydroxypalmitoyl-[acyl-carrier protein] <=> trans-Hexadec-2-enoyl-[acp]. (3R)-3-Hydroxypalmitoyl-[acyl-carrier protein] <=> trans-Hexadec-2-enoyl-[acp] + H2O (R04544, EC 4.2.1.59). Catalysed by 3-hydroxyacyl-[acyl-carrier-protein] dehydratase: fabZ.
(28) trans-Hexadec-2-enoyl-[acp] <=> Hexadecanoyl-[acp]. Hexadecanoyl-[acp] + NAD+ <=> trans-Hexadec-2-enoyl-[acp] + NADH + H+ (R04969, EC 1.3.1.9). Catalysed by enoyl-[acyl-carrier protein] reductase / trans-2-enoyl-CoA reductase (NAD+): PQ456_16375; enoyl-[acyl-carrier protein] reductase II: PQ456_14815.

Fatty acid biosynthesis, initiation (module M00082, complete in this genome)
(1) Acetyl-CoA <=> Malonyl-CoA. ATP + Acetyl-CoA + HCO3- <=> ADP + Orthophosphate + Malonyl-CoA (R00742, EC 6.4.1.2). Catalysed by acetyl-CoA carboxylase, biotin carboxylase subunit: accC (PQ456_14585); acetyl-CoA carboxylase carboxyl transferase subunit alpha: PQ456_07275; acetyl-CoA carboxylase carboxyl transferase subunit beta: accD (PQ456_07270); acetyl-CoA carboxylase biotin carboxyl carrier protein: accB (PQ456_14590).
(2) Malonyl-CoA => Malonyl-[acyl-carrier protein]. Malonyl-CoA + Acyl-carrier protein <=> CoA + Malonyl-[acyl-carrier protein] (R01626, EC 2.3.1.39). Catalysed by [acyl-carrier-protein] S-malonyltransferase: fabD (PQ456_08530), fabD (PQ456_11075), fabD (PQ456_11090).
(3) From the substrate of step 1: Acetyl-CoA => Acetyl-[acyl-carrier protein]. Reaction R01624. No gene is listed for this step.
(4) Acetyl-[acyl-carrier protein] + Malonyl-[acyl-carrier protein] => Acetoacetyl-[acp]. Reaction R04355 (fabF), as in step 1 of module M00083.
  Alternative to steps 3-4: Acetyl-CoA + Malonyl-[acyl-carrier protein] => Acetoacetyl-[acp]. Acetyl-CoA + Malonyl-[acyl-carrier protein] <=> Acetoacetyl-[acp] + CoA + CO2 (R10707, EC 2.3.1.180). Catalysed by 3-oxoacyl-[acyl-carrier-protein] synthase III: PQ456_02855, PQ456_03240, PQ456_08525.

Further reactions
  Acyl-[acyl-carrier protein] + Malonyl-[acyl-carrier protein] => 3-Oxoacyl-[acyl-carrier protein]. Acyl-[acyl-carrier protein] + Malonyl-[acyl-carrier protein] <=> 3-Oxoacyl-[acyl-carrier protein] + CO2 + Acyl-carrier protein (R02768, EC 2.3.1.179). Catalysed by 3-oxoacyl-[acyl-carrier-protein] synthase II: fabF.
  3-Oxoacyl-[acyl-carrier protein] <=> (3R)-3-Hydroxyacyl-[acyl-carrier protein]. (3R)-3-Hydroxyacyl-[acyl-carrier protein] + NADP+ <=> 3-Oxoacyl-[acyl-carrier protein] + NADPH + H+ (R02767, EC 1.1.1.100). Catalysed by 3-oxoacyl-[acyl-carrier protein] reductase: PQ456_22250, PQ456_01060, PQ456_04065, fabG, PQ456_17970.
  (3R)-3-Hydroxyacyl-[acyl-carrier protein] <=> trans-2,3-Dehydroacyl-[acyl-carrier protein]. (3R)-3-Hydroxyacyl-[acyl-carrier protein] <=> trans-2,3-Dehydroacyl-[acyl-carrier protein] + H2O (R10208, EC 4.2.1.59). Catalysed by 3-hydroxyacyl-[acyl-carrier-protein] dehydratase: fabZ.
  trans-2,3-Dehydroacyl-[acyl-carrier protein] <=> Acyl-[acyl-carrier protein]. Acyl-[acyl-carrier protein] + NAD+ <=> trans-2,3-Dehydroacyl-[acyl-carrier protein] + NADH + H+ (R01403, EC 1.3.1.9). Catalysed by enoyl-[acyl-carrier protein] reductase / trans-2-enoyl-CoA reductase (NAD+): PQ456_16375; enoyl-[acyl-carrier protein] reductase II: PQ456_14815.
  Hexadecanoyl-[acp] + Malonyl-[acyl-carrier protein] => 3-Oxostearoyl-[acp]. Hexadecanoyl-[acp] + Malonyl-[acyl-carrier protein] <=> 3-Oxostearoyl-[acp] + Acyl-carrier protein + CO2 (R07762, EC 2.3.1.179). Catalysed by 3-oxoacyl-[acyl-carrier-protein] synthase II: fabF.
  3-Oxostearoyl-[acp] <=> (3R)-3-Hydroxyoctadecanoyl-[acyl-carrier protein]. 3-Oxostearoyl-[acp] + NADPH + H+ <=> (3R)-3-Hydroxyoctadecanoyl-[acyl-carrier protein] + NADP+ (R07763, EC 1.1.1.100). Catalysed by 3-oxoacyl-[acyl-carrier protein] reductase: PQ456_22250, PQ456_01060, PQ456_04065, fabG, PQ456_17970.
  (3R)-3-Hydroxyoctadecanoyl-[acyl-carrier protein] <=> (2E)-Octadecenoyl-[acp]. (3R)-3-Hydroxyoctadecanoyl-[acyl-carrier protein] <=> (2E)-Octadecenoyl-[acp] + H2O (R07764, EC 2.3.1.-, 4.2.1.-). Catalysed by 3-hydroxyacyl-[acyl-carrier-protein] dehydratase: fabZ.
  (2E)-Octadecenoyl-[acp] <=> Octadecanoyl-[acyl-carrier protein]. (2E)-Octadecenoyl-[acp] + NADH + H+ <=> Octadecanoyl-[acyl-carrier protein] + NAD+ (R07765, EC 1.3.1.9). Catalysed by enoyl-[acyl-carrier protein] reductase II: PQ456_14815.

Compounds on the reference map, across all species
Acetyl-CoA; Malonyl-CoA; Palmitoyl-CoA; Acyl-[acyl-carrier protein]; Acyl-carrier protein; Hexadecanoic acid; Malonate; Long-chain fatty acid; 3-Oxoacyl-[acyl-carrier protein]; trans-2,3-Dehydroacyl-[acyl-carrier protein]; (9Z)-Octadecenoic acid; Oleoyl-[acyl-carrier protein]; Malonyl-[acyl-carrier protein]; (3R)-3-Hydroxyacyl-[acyl-carrier protein]; Octadecanoic acid; Decanoic acid; Dodecanoic acid; Long-chain acyl-CoA; Acetyl-[acyl-carrier protein]; Octadecanoyl-[acyl-carrier protein]; cis-Dec-3-enoyl-[acp]; But-2-enoyl-[acyl-carrier protein]; (3R)-3-Hydroxybutanoyl-[acyl-carrier protein]; (3R)-3-Hydroxydecanoyl-[acyl-carrier protein]; (3R)-3-Hydroxyoctanoyl-[acyl-carrier protein]; (3R)-3-Hydroxypalmitoyl-[acyl-carrier protein]; (3R)-3-Hydroxytetradecanoyl-[acyl-carrier protein]; Dodecanoyl-[acyl-carrier protein]; Acetoacetyl-[acp]; Butyryl-[acp]; 3-Oxohexanoyl-[acp]; (3R)-3-Hydroxyhexanoyl-[acyl-carrier protein]; trans-Hex-2-enoyl-[acp]; Hexanoyl-[acp]; 3-Oxooctanoyl-[acp]; trans-Oct-2-enoyl-[acp]; Octanoyl-[acp]; 3-Oxodecanoyl-[acp]; trans-Dec-2-enoyl-[acp]; Decanoyl-[acp]; 3-Oxododecanoyl-[acp]; (3R)-3-Hydroxydodecanoyl-[acyl-carrier protein]; trans-Dodec-2-enoyl-[acp]; 3-Oxotetradecanoyl-[acp]; trans-Tetradec-2-enoyl-[acp]; Tetradecanoyl-[acp]; 3-Oxohexadecanoyl-[acp]; trans-Hexadec-2-enoyl-[acp]; Hexadecanoyl-[acp]; Octanoic acid; Tetradecanoic acid; (9Z)-Hexadecenoic acid; 3-Oxostearoyl-[acp]; (3R)-3-Hydroxyoctadecanoyl-[acyl-carrier protein]; (2E)-Octadecenoyl-[acp]; Hexadecenoyl-[acyl-carrier protein]; Long-chain acyl-[acyl-carrier protein]; n-7 Unsaturated acyl-[acyl-carrier protein]

Modules complete in this genome
  Fatty acid biosynthesis, initiation (M00082)
  Fatty acid biosynthesis, elongation (M00083)

Related pathways
  Citrate cycle (TCA cycle); Fatty acid degradation; Mycolic acid biosynthesis; beta-Alanine metabolism; Glycerolipid metabolism; Glycerophospholipid metabolism; Pyruvate metabolism; Lipoic acid metabolism
